One subsystem of EMBL GEMs Streptomyces cinnamoneus ATCC 12686, a genome-scale metabolic model of Streptomyces cinnamoneus ATCC 12686: 51 reactions and 40 genes.
The model file names no subsystems; reactions are grouped by the subsystem or pathway that their identifiers have in BiGG, VMH, KEGG or MetaCyc, so a group may be only a fragment of its pathway.

1. Acyl-CoA dehydrogenase (butanoyl-CoA), EC 1.3.99.3
   Butanoyl-CoA + Flavin adenine dinucleotide oxidized ⇌ Crotonoyl-CoA + Flavin adenine dinucleotide reduced  (cytosol)
   Genes: WP_071962109.1 or WP_071962832.1 or WP_071962932.1 or WP_071963390.1 or WP_071963685.1 or WP_071963720.1 or WP_071965349.1 or WP_071966879.1

2. 3-hydroxyacyl-CoA dehydratase (3-hydroxybutanoyl-CoA), EC 4.2.1.55
   (S)-3-Hydroxybutanoyl-CoA ⇌ Crotonoyl-CoA + H2O  (cytosol)
   Genes: WP_071961855.1 or WP_071962752.1 or WP_071963470.1 or WP_071964384.1 or WP_071964935.1 or WP_071966871.1 or WP_071966907.1

3. Acyl-CoA dehydrogenase (hexanoyl-CoA), EC 1.3.99.3
   Flavin adenine dinucleotide oxidized + Hexanoyl-CoA (n-C6:0CoA) ⇌ Flavin adenine dinucleotide reduced + Trans-Hex-2-enoyl-CoA  (cytosol)
   Genes: WP_071962109.1 or WP_071962832.1 or WP_071962932.1 or WP_071963390.1 or WP_071963685.1 or WP_071963720.1 or WP_071965349.1 or WP_071966879.1

4. 3-hydroxyacyl-CoA dehydratase (3-hydroxyhexanoyl-CoA), EC 4.2.1.74
   (S)-3-Hydroxyhexanoyl-CoA ⇌ H2O + Trans-Hex-2-enoyl-CoA  (cytosol)
   Genes: WP_071961855.1 or WP_071962752.1 or WP_071963470.1 or WP_071964384.1 or WP_071964935.1 or WP_071965423.1 or WP_071966871.1 or WP_071966907.1

5. Acyl-CoA dehydrogenase (octanoyl-CoA), EC 1.3.99.3
   Flavin adenine dinucleotide oxidized + Octanoyl-CoA (n-C8:0CoA) ⇌ Flavin adenine dinucleotide reduced + Trans-Oct-2-enoyl-CoA  (cytosol)
   Genes: WP_071962109.1 or WP_071962932.1 or WP_071963390.1 or WP_071963685.1 or WP_071963720.1 or WP_071965349.1 or WP_071966879.1

6. 3-hydroxyacyl-CoA dehydratase (3-hydroxyoctanoyl-CoA), EC 4.2.1.74
   (S)-3-Hydroxyoctanoyl-CoA ⇌ H2O + Trans-Oct-2-enoyl-CoA  (cytosol)
   Genes: WP_071961855.1 or WP_071962752.1 or WP_071963470.1 or WP_071964384.1 or WP_071964935.1 or WP_071965423.1 or WP_071966871.1 or WP_071966907.1

7. Acyl-CoA dehydrogenase (dodecanoyl-CoA), EC 1.3.99.3
   Dodecanoyl-CoA (n-C12:0CoA) + Flavin adenine dinucleotide oxidized → Trans-Dodec-2-enoyl-CoA + Flavin adenine dinucleotide reduced  (cytosol)
   Genes: WP_071962109.1 or WP_071962932.1 or WP_071963390.1 or WP_071963685.1 or WP_071963720.1 or WP_071965349.1 or WP_071966879.1

8. 3-hydroxyacyl-CoA dehydratase (3-hydroxydodecanoyl-CoA), EC 4.2.1.74
   (S)-3-Hydroxydodecanoyl-CoA ⇌ Trans-Dodec-2-enoyl-CoA + H2O  (cytosol)
   Genes: WP_071962752.1 or WP_071963470.1 or WP_071964384.1 or WP_071964935.1 or WP_071966871.1 or WP_071966907.1

9. Acyl-CoA dehydrogenase (tetradecanoyl-CoA), EC 1.3.99.3
   Flavin adenine dinucleotide oxidized + Tetradecanoyl-CoA (n-C14:0CoA) ⇌ Flavin adenine dinucleotide reduced + Trans-Tetradec-2-enoyl-CoA  (cytosol)
   Genes: WP_071962109.1 or WP_071962932.1 or WP_071963390.1 or WP_071963685.1 or WP_071963720.1 or WP_071965349.1 or WP_071966879.1

10. 3-cis-2-trans-enoyl-CoA isomerase, EC 5.3.3.8
   Tetradecenoyl-CoA (n-C14:1CoA) ⇌ Trans-Tetradec-2-enoyl-CoA  (cytosol)
   Genes: WP_071962752.1 or WP_071963470.1 or WP_071964384.1 or WP_071964935.1 or WP_071966871.1

11. 3-hydroxyacyl-CoA dehydratase (3-hydroxytetradecanoyl-CoA), EC 4.2.1.74
   (S)-3-Hydroxytetradecanoyl-CoA ⇌ H2O + Trans-Tetradec-2-enoyl-CoA  (cytosol)
   Genes: WP_071961855.1 or WP_071962752.1 or WP_071963470.1 or WP_071964384.1 or WP_071964935.1 or WP_071965423.1 or WP_071966871.1 or WP_071966907.1

12. Acyl-CoA dehydrogenase (octadecanoyl-CoA)
   Flavin adenine dinucleotide oxidized + Stearoyl-CoA (n-C18:0CoA) ⇌ Flavin adenine dinucleotide reduced + Trans-Octadec-2-enoyl-CoA  (cytosol)
   Genes: WP_071962109.1 or WP_071962932.1 or WP_071963390.1 or WP_071963685.1 or WP_071963720.1 or WP_071965349.1 or WP_071966879.1

13. 3-cis-2-trans-enoyl-CoA isomerase, EC 5.3.3.8
   Octadecenoyl-CoA (n-C18:1CoA) ⇌ Trans-Octadec-2-enoyl-CoA  (cytosol)
   Genes: WP_071962752.1 or WP_071963470.1 or WP_071964384.1 or WP_071964935.1 or WP_071966871.1

14. 3-hydroxyacyl-CoA dehydratase (3-hydroxyoctadecanoyl-CoA), EC 4.2.1.134
   (S)-3-Hydroxyoctadecanoyl-CoA ⇌ H2O + Trans-Octadec-2-enoyl-CoA  (cytosol)
   Genes: WP_071962752.1 or WP_071963470.1 or WP_071964384.1 or WP_071964935.1 or WP_071966871.1

15. 3-cis-2-trans-enoyl-CoA isomerase, EC 5.3.3.8
   Hexadecenoyl-CoA (n-C16:1CoA) ⇌ Trans-Hexadec-2-enoyl-CoA  (cytosol)
   Genes: WP_071962752.1 or WP_071963470.1 or WP_071964384.1 or WP_071964935.1 or WP_071966871.1

16. Acyl-CoA dehydrogenase (hexadecanoyl-CoA), EC 1.3.99.3
   Flavin adenine dinucleotide oxidized + Palmitoyl-CoA (n-C16:0CoA) ⇌ Flavin adenine dinucleotide reduced + Trans-Hexadec-2-enoyl-CoA  (cytosol)
   Genes: WP_071962109.1 or WP_071962932.1 or WP_071963390.1 or WP_071963685.1 or WP_071963720.1 or WP_071965349.1 or WP_071966879.1

17. 3-hydroxyacyl-CoA dehydratase (3-hydroxyhexadecanoyl-CoA), EC 4.2.1.74
   (S)-3-Hydroxyhexadecanoyl-CoA ⇌ H2O + Trans-Hexadec-2-enoyl-CoA  (cytosol)
   Genes: WP_071961855.1 or WP_071962752.1 or WP_071963470.1 or WP_071964384.1 or WP_071964935.1 or WP_071965423.1 or WP_071966871.1 or WP_071966907.1

18. Acetyl-CoA C-acetyltransferase, EC 2.3.1.9
   2 Acetyl-CoA ⇌ Acetoacetyl-CoA + Coenzyme A  (cytosol)
   Genes: WP_071962542.1 or WP_071962656.1 or WP_071966684.1 or WP_079273733.1 or WP_079273931.1

19. 3-hydroxyacyl-CoA dehydrogenase (acetoacetyl-CoA), EC 1.1.1.35
   Acetoacetyl-CoA + H+ + Nicotinamide adenine dinucleotide - reduced ⇌ (S)-3-Hydroxybutanoyl-CoA + Nicotinamide adenine dinucleotide  (cytosol)
   Genes: WP_071962115.1 or WP_071963470.1 or WP_071965167.1

20. 3-hydroxyacyl-CoA dehydrogenase (acetoacetyl-CoA), EC 1.1.1.35
   (S)-3-Hydroxybutanoyl-CoA + Nicotinamide adenine dinucleotide → Acetoacetyl-CoA + H+ + Nicotinamide adenine dinucleotide - reduced  (cytosol)
   Genes: WP_071963470.1

21. 3-ketoacyl-CoA thiolase, EC 2.3.1.9
   Acetoacetyl-CoA + Coenzyme A → 2 Acetyl-CoA  (cytosol)
   Genes: WP_071966684.1 or WP_079273931.1

22. Acetyl-CoA C-acyltransferase (butanoyl-CoA) (r), EC 2.3.1.9
   Acetyl-CoA + Butanoyl-CoA ⇌ 3-Oxohexanoyl-CoA + Coenzyme A  (cytosol)
   Genes: WP_071965331.1 or WP_071966684.1 or WP_079273733.1

23. 3-hydroxyacyl-CoA dehydrogenase (3-oxohexanoyl-CoA), EC 1.1.1.35
   3-Oxohexanoyl-CoA + H+ + Nicotinamide adenine dinucleotide - reduced ⇌ (S)-3-Hydroxyhexanoyl-CoA + Nicotinamide adenine dinucleotide  (cytosol)
   Genes: WP_071962115.1 or WP_071963470.1 or WP_071965167.1

24. 3-hydroxyacyl-CoA dehydrogenase (3-oxohexanoyl-CoA), EC 1.1.1.35
   (S)-3-Hydroxyhexanoyl-CoA + Nicotinamide adenine dinucleotide → 3-Oxohexanoyl-CoA + H+ + Nicotinamide adenine dinucleotide - reduced  (cytosol)
   Genes: WP_071963470.1

25. Acetyl-CoA C-acyltransferase (hexanoyl-CoA) (r), EC 2.3.1.9
   Acetyl-CoA + Hexanoyl-CoA (n-C6:0CoA) ⇌ 3-Oxooctanoyl-CoA + Coenzyme A  (cytosol)
   Genes: WP_071965331.1 or WP_071966684.1 or WP_079273733.1

26. 3-hydroxyacyl-CoA dehydrogenase (3-oxooctanoyl-CoA), EC 1.1.1.35
   3-Oxooctanoyl-CoA + H+ + Nicotinamide adenine dinucleotide - reduced ⇌ (S)-3-Hydroxyoctanoyl-CoA + Nicotinamide adenine dinucleotide  (cytosol)
   Genes: WP_071962115.1 or WP_071963470.1 or WP_071965167.1

27. 3-hydroxyacyl-CoA dehydrogenase (3-oxooctanoyl-CoA), EC 1.1.1.35
   (S)-3-Hydroxyoctanoyl-CoA + Nicotinamide adenine dinucleotide → 3-Oxooctanoyl-CoA + H+ + Nicotinamide adenine dinucleotide - reduced  (cytosol)
   Genes: WP_071963470.1

28. Acetyl-CoA C-acyltransferase (octanoyl-CoA) (r), EC 2.3.1.9
   Acetyl-CoA + Octanoyl-CoA (n-C8:0CoA) ⇌ 3-Oxodecanoyl-CoA + Coenzyme A  (cytosol)
   Genes: WP_071965331.1 or WP_071966684.1 or WP_079273733.1

29. 3-hydroxyacyl-CoA dehydrogenase (3-oxodecanoyl-CoA), EC 1.1.1.35
   3-Oxodecanoyl-CoA + H+ + Nicotinamide adenine dinucleotide - reduced ⇌ (S)-3-Hydroxydecanoyl-CoA + Nicotinamide adenine dinucleotide  (cytosol)
   Genes: WP_071962115.1 or WP_071963470.1 or WP_071965167.1

30. 3-hydroxyacyl-CoA dehydratase (3-hydroxydecanoyl-CoA), EC 4.2.1.74
   (S)-3-Hydroxydecanoyl-CoA ⇌ Trans-Dec-2-enoyl-CoA + H2O  (cytosol)
   Genes: WP_071961855.1 or WP_071962752.1 or WP_071963470.1 or WP_071964384.1 or WP_071964935.1 or WP_071965423.1 or WP_071966871.1 or WP_071966907.1

31. Acyl-CoA dehydrogenase (decanoyl-CoA), EC 1.3.99.3
   Decanoyl-CoA (n-C10:0CoA) + Flavin adenine dinucleotide oxidized ⇌ Trans-Dec-2-enoyl-CoA + Flavin adenine dinucleotide reduced  (cytosol)
   Genes: WP_071962109.1 or WP_071962932.1 or WP_071963390.1 or WP_071963685.1 or WP_071963720.1 or WP_071965349.1 or WP_071966879.1

32. 3-hydroxyacyl-CoA dehydrogenase (3-oxodecanoyl-CoA), EC 1.1.1.35
   (S)-3-Hydroxydecanoyl-CoA + Nicotinamide adenine dinucleotide → 3-Oxodecanoyl-CoA + H+ + Nicotinamide adenine dinucleotide - reduced  (cytosol)
   Genes: WP_071963470.1

33. Acetyl-CoA C-acyltransferase (dodecanoyl-CoA) (r), EC 2.3.1.9
   Acetyl-CoA + Dodecanoyl-CoA (n-C12:0CoA) ⇌ 3-Oxotetradecanoyl-CoA + Coenzyme A  (cytosol)
   Genes: WP_071966684.1 or WP_079273733.1

34. 3-hydroxyacyl-CoA dehydrogenase (3-oxotetradecanoyl-CoA), EC 1.1.1.35
   3-Oxotetradecanoyl-CoA + H+ + Nicotinamide adenine dinucleotide - reduced ⇌ (S)-3-Hydroxytetradecanoyl-CoA + Nicotinamide adenine dinucleotide  (cytosol)
   Genes: WP_071962115.1 or WP_071963470.1 or WP_071965167.1

35. 3-hydroxyacyl-CoA dehydrogenase (3-oxotetradecanoyl-CoA), EC 1.1.1.35
   (S)-3-Hydroxytetradecanoyl-CoA + Nicotinamide adenine dinucleotide → 3-Oxotetradecanoyl-CoA + H+ + Nicotinamide adenine dinucleotide - reduced  (cytosol)
   Genes: WP_071963470.1

36. Acetyl-CoA C-acyltransferase (tetradecanoyl-CoA) (r), EC 2.3.1.9
   Acetyl-CoA + Tetradecanoyl-CoA (n-C14:0CoA) ⇌ 3-Oxohexadecanoyl-CoA + Coenzyme A  (cytosol)
   Genes: WP_071965331.1 or WP_071966684.1 or WP_079273733.1

37. 3-hydroxyacyl-CoA dehydrogenase (3-oxohexadecanoyl-CoA), EC 1.1.1.35
   3-Oxohexadecanoyl-CoA + H+ + Nicotinamide adenine dinucleotide - reduced ⇌ (S)-3-Hydroxyhexadecanoyl-CoA + Nicotinamide adenine dinucleotide  (cytosol)
   Genes: WP_071962115.1 or WP_071963470.1 or WP_071965167.1

38. 3-hydroxyacyl-CoA dehydrogenase (3-oxohexadecanoyl-CoA), EC 1.1.1.35
   (S)-3-Hydroxyhexadecanoyl-CoA + Nicotinamide adenine dinucleotide → 3-Oxohexadecanoyl-CoA + H+ + Nicotinamide adenine dinucleotide - reduced  (cytosol)
   Genes: WP_071963470.1

39. Acetyl-CoA acyltransferase (hexadecanoyl-CoA), (r)
   3-Oxooctadecanoyl-CoA + Coenzyme A ⇌ Acetyl-CoA + Palmitoyl-CoA (n-C16:0CoA)  (cytosol)
   Genes: WP_071966684.1 or WP_079273733.1

40. Acetyl-CoA carboxylase, EC 6.4.1.2
   Acetyl-CoA + ATP + Bicarbonate → ADP + H+ + Malonyl-CoA + Phosphate  (cytosol)
   Genes: WP_071965607.1 and WP_079274366.1

41. Malonyl-CoA-ACP transacylase, EC 2.3.1.86
   Acyl carrier protein + Malonyl-CoA ⇌ Coenzyme A + Malonyl-[acyl-carrier protein]  (cytosol)
   Genes: WP_071966638.1 or WP_079274560.1 or (WP_071961997.1 and WP_079274560.1) or (WP_071966636.1 and WP_079274560.1)

42. Beta-ketoacyl-ACP synthase, EC 2.3.1.86
   Acetyl-ACP + H+ + Malonyl-[acyl-carrier protein] → Acyl carrier protein + Acetoacetyl-ACP + CO2  (cytosol)
   Genes: WP_071965047.1 or WP_071965050.1 or WP_071966635.1 or WP_071967050.1 or WP_071967520.1 or (WP_071965047.1 and WP_079274175.1)

43. Acetyl-CoA ACP transacylase, EC 2.3.1.86
   Acyl carrier protein + Acetyl-CoA ⇌ Acetyl-ACP + Coenzyme A  (cytosol)
   Genes: WP_071963086.1 or WP_071965047.1 or WP_071965050.1 or WP_071966635.1 or WP_071967050.1 or WP_071967520.1 or WP_079274175.1 or (WP_071961997.1 and WP_071965050.1)

44. Beta-ketoacyl-ACP synthase (2), EC 2.3.1.180
   Acetyl-CoA + H+ + Malonyl-[acyl-carrier protein] → Acetoacetyl-ACP + CO2 + Coenzyme A  (cytosol)
   Genes: WP_071963086.1 or WP_071965047.1 or WP_071965050.1 or WP_071967050.1 or WP_071967520.1 or (WP_071965047.1 and WP_079274175.1)

45. 3-hydroxy-myristoyl-ACP synthesis
   Dodecanoyl-ACP (n-C12:0ACP) + 2 H+ + Malonyl-[acyl-carrier protein] + Nicotinamide adenine dinucleotide phosphate - reduced → (R)-3-Hydroxytetradecanoyl-[acyl-carrier protein] + Acyl carrier protein + CO2 + Nicotinamide adenine dinucleotide phosphate  (cytosol)
   Genes: (WP_071964171.1 and WP_071966635.1) or (WP_071964171.1 and WP_071967050.1) or (WP_071962145.1 and WP_071965047.1 and WP_079274175.1) or (WP_071964171.1 and WP_071965047.1 and WP_079274175.1) or (WP_071965047.1 and WP_071967070.1 and WP_079274175.1)

46. Malonyl-ACP decarboxylase, EC 4.1.1.87
   H+ + Malonyl-[acyl-carrier protein] → Acetyl-ACP + CO2  (cytosol)
   Genes: WP_071965047.1 or WP_071965050.1 or WP_071967050.1 or WP_071967520.1

47. Acetyl-CoA C-acyltransferase (decanoyl-CoA) (r), EC 2.3.1.9
   3-Oxododecanoyl-CoA + Coenzyme A → Acetyl-CoA + Decanoyl-CoA (n-C10:0CoA)  (cytosol)
   Genes: WP_071966684.1 or WP_079273733.1

48. 3-hydroxyacyl-CoA dehydrogenase (3-oxododecanoyl-CoA), EC 1.1.1.35
   3-Oxododecanoyl-CoA + H+ + Nicotinamide adenine dinucleotide - reduced ⇌ (S)-3-Hydroxydodecanoyl-CoA + Nicotinamide adenine dinucleotide  (cytosol)
   Genes: WP_071962115.1 or WP_071963470.1 or WP_071965167.1

49. 3-hydroxyacyl-CoA dehydrogenase (3-oxododecanoyl-CoA), EC 1.1.1.35
   (S)-3-Hydroxydodecanoyl-CoA + Nicotinamide adenine dinucleotide → 3-Oxododecanoyl-CoA + H+ + Nicotinamide adenine dinucleotide - reduced  (cytosol)
   Genes: WP_071963470.1

50. 3-hydroxyacyl-CoA dehydrogenase (3-oxooctadecanoyl-CoA), peroxisomal, EC 1.1.1.35
   3-Oxooctadecanoyl-CoA + H+ + Nicotinamide adenine dinucleotide - reduced ⇌ (S)-3-Hydroxyoctadecanoyl-CoA + Nicotinamide adenine dinucleotide  (cytosol)
   Genes: WP_071962115.1 or WP_071963470.1 or WP_071965167.1

51. 3-hydroxyacyl-CoA dehydrogenase (3-oxooctadecanoyl-CoA), EC 1.1.1.35
   (S)-3-Hydroxyoctadecanoyl-CoA + Nicotinamide adenine dinucleotide → 3-Oxooctadecanoyl-CoA + H+ + Nicotinamide adenine dinucleotide - reduced  (cytosol)
   Genes: WP_071963470.1

Subsystem: Membrane Lipid Metabolism